FMN biosynthesis in Acinetobacter beijerinckii CIP 110307

Class: Cofactor biosynthesis. Proteins placed by automatic annotation (unreviewed entries).

Sub-pathway: FMN from riboflavin (ATP route)
Step 1 of 1: riboflavin kinase (EC 2.7.1.26); FAD synthase (EC 2.7.7.2). Genes: F933_01849 (N9FQZ4)
  riboflavin + ATP = FMN + ADP + H(+) [RHEA:14357]
  FMN + ATP + H(+) = FAD + diphosphate [RHEA:17237]
